# Fatty acid biosynthesis - Fusobacterium animalis 7_1
KEGG pathway fne00061
Organism: Fusobacterium animalis 7_1 (Prokaryotes > Bacteria > Fusobacteriota > Fusobacterium)
The steps and any description are KEGG's general ones. This genome's genes are matched to them by orthology.
Class: Metabolism > Lipid metabolism

## Fatty acid biosynthesis, elongation (module M00083, complete in this genome)
1) Acetyl-[acyl-carrier protein] + Malonyl-[acyl-carrier protein] => Acetoacetyl-[acp]. Acetyl-[acyl-carrier protein] + Malonyl-[acyl-carrier protein] <=> Acetoacetyl-[acp] + CO2 + Acyl-carrier protein (R04355, EC 2.3.1.179). Catalysed by 3-oxoacyl-[acyl-carrier-protein] synthase II: FSDG_02051.
2) Acetoacetyl-[acp] <=> (3R)-3-Hydroxybutanoyl-[acyl-carrier protein]. (3R)-3-Hydroxybutanoyl-[acyl-carrier protein] + NADP+ <=> Acetoacetyl-[acp] + NADPH + H+ (R04533, EC 1.1.1.100). Catalysed by 3-oxoacyl-[acyl-carrier protein] reductase: FSDG_01048.
3) (3R)-3-Hydroxybutanoyl-[acyl-carrier protein] <=> But-2-enoyl-[acyl-carrier protein]. (3R)-3-Hydroxybutanoyl-[acyl-carrier protein] <=> But-2-enoyl-[acyl-carrier protein] + H2O (R04428, EC 4.2.1.59). Catalysed by 3-hydroxyacyl-[acyl-carrier-protein] dehydratase: FSDG_00961.
4) But-2-enoyl-[acyl-carrier protein] <=> Butyryl-[acp]. Butyryl-[acp] + NAD+ <=> But-2-enoyl-[acyl-carrier protein] + NADH + H+ (R04429, EC 1.3.1.9). Catalysed by enoyl-[acyl-carrier protein] reductase II: FSDG_02075.
5) Butyryl-[acp] + Malonyl-[acyl-carrier protein] => 3-Oxohexanoyl-[acp]. Butyryl-[acp] + Malonyl-[acyl-carrier protein] <=> 3-Oxohexanoyl-[acp] + CO2 + Acyl-carrier protein (R04952, EC 2.3.1.179). Catalysed by 3-oxoacyl-[acyl-carrier-protein] synthase II: FSDG_02051.
6) 3-Oxohexanoyl-[acp] <=> (3R)-3-Hydroxyhexanoyl-[acyl-carrier protein]. (3R)-3-Hydroxyhexanoyl-[acyl-carrier protein] + NADP+ <=> 3-Oxohexanoyl-[acp] + NADPH + H+ (R04953, EC 1.1.1.100). Catalysed by 3-oxoacyl-[acyl-carrier protein] reductase: FSDG_01048.
7) (3R)-3-Hydroxyhexanoyl-[acyl-carrier protein] <=> trans-Hex-2-enoyl-[acp]. (3R)-3-Hydroxyhexanoyl-[acyl-carrier protein] <=> trans-Hex-2-enoyl-[acp] + H2O (R04954, EC 4.2.1.59). Catalysed by 3-hydroxyacyl-[acyl-carrier-protein] dehydratase: FSDG_00961.
8) trans-Hex-2-enoyl-[acp] <=> Hexanoyl-[acp]. Hexanoyl-[acp] + NAD+ <=> trans-Hex-2-enoyl-[acp] + NADH + H+ (R04955, EC 1.3.1.9). Catalysed by enoyl-[acyl-carrier protein] reductase II: FSDG_02075.
9) Hexanoyl-[acp] + Malonyl-[acyl-carrier protein] => 3-Oxooctanoyl-[acp]. Hexanoyl-[acp] + Malonyl-[acyl-carrier protein] <=> 3-Oxooctanoyl-[acp] + CO2 + Acyl-carrier protein (R04957, EC 2.3.1.179). Catalysed by 3-oxoacyl-[acyl-carrier-protein] synthase II: FSDG_02051.
10) 3-Oxooctanoyl-[acp] <=> (3R)-3-Hydroxyoctanoyl-[acyl-carrier protein]. (3R)-3-Hydroxyoctanoyl-[acyl-carrier protein] + NADP+ <=> 3-Oxooctanoyl-[acp] + NADPH + H+ (R04536, EC 1.1.1.100). Catalysed by 3-oxoacyl-[acyl-carrier protein] reductase: FSDG_01048.
11) (3R)-3-Hydroxyoctanoyl-[acyl-carrier protein] <=> trans-Oct-2-enoyl-[acp]. (3R)-3-Hydroxyoctanoyl-[acyl-carrier protein] <=> trans-Oct-2-enoyl-[acp] + H2O (R04537, EC 4.2.1.59). Catalysed by 3-hydroxyacyl-[acyl-carrier-protein] dehydratase: FSDG_00961.
12) trans-Oct-2-enoyl-[acp] <=> Octanoyl-[acp]. Octanoyl-[acp] + NAD+ <=> trans-Oct-2-enoyl-[acp] + NADH + H+ (R04958, EC 1.3.1.9). Catalysed by enoyl-[acyl-carrier protein] reductase II: FSDG_02075.
13) Octanoyl-[acp] + Malonyl-[acyl-carrier protein] => 3-Oxodecanoyl-[acp]. Octanoyl-[acp] + Malonyl-[acyl-carrier protein] <=> 3-Oxodecanoyl-[acp] + CO2 + Acyl-carrier protein (R04960, EC 2.3.1.179). Catalysed by 3-oxoacyl-[acyl-carrier-protein] synthase II: FSDG_02051.
14) 3-Oxodecanoyl-[acp] <=> (3R)-3-Hydroxydecanoyl-[acyl-carrier protein]. (3R)-3-Hydroxydecanoyl-[acyl-carrier protein] + NADP+ <=> 3-Oxodecanoyl-[acp] + NADPH (R04534, EC 1.1.1.100). Catalysed by 3-oxoacyl-[acyl-carrier protein] reductase: FSDG_01048.
15) (3R)-3-Hydroxydecanoyl-[acyl-carrier protein] <=> trans-Dec-2-enoyl-[acp]. (3R)-3-Hydroxydecanoyl-[acyl-carrier protein] <=> trans-Dec-2-enoyl-[acp] + H2O (R04535, EC 4.2.1.59). Catalysed by 3-hydroxyacyl-[acyl-carrier-protein] dehydratase: FSDG_00961.
16) trans-Dec-2-enoyl-[acp] <=> Decanoyl-[acp]. Decanoyl-[acp] + NAD+ <=> trans-Dec-2-enoyl-[acp] + NADH + H+ (R04961, EC 1.3.1.9). Catalysed by enoyl-[acyl-carrier protein] reductase II: FSDG_02075.
17) Decanoyl-[acp] + Malonyl-[acyl-carrier protein] => 3-Oxododecanoyl-[acp]. Decanoyl-[acp] + Malonyl-[acyl-carrier protein] <=> 3-Oxododecanoyl-[acp] + CO2 + Acyl-carrier protein (R04963, EC 2.3.1.179). Catalysed by 3-oxoacyl-[acyl-carrier-protein] synthase II: FSDG_02051.
18) 3-Oxododecanoyl-[acp] <=> (3R)-3-Hydroxydodecanoyl-[acyl-carrier protein]. (3R)-3-Hydroxydodecanoyl-[acyl-carrier protein] + NADP+ <=> 3-Oxododecanoyl-[acp] + NADPH + H+ (R04964, EC 1.1.1.100). Catalysed by 3-oxoacyl-[acyl-carrier protein] reductase: FSDG_01048.
19) (3R)-3-Hydroxydodecanoyl-[acyl-carrier protein] <=> trans-Dodec-2-enoyl-[acp]. (3R)-3-Hydroxydodecanoyl-[acyl-carrier protein] <=> trans-Dodec-2-enoyl-[acp] + H2O (R04965, EC 4.2.1.59). Catalysed by 3-hydroxyacyl-[acyl-carrier-protein] dehydratase: FSDG_00961.
20) trans-Dodec-2-enoyl-[acp] <=> Dodecanoyl-[acyl-carrier protein]. Dodecanoyl-[acyl-carrier protein] + NAD+ <=> trans-Dodec-2-enoyl-[acp] + NADH + H+ (R04724, EC 1.3.1.9). Catalysed by enoyl-[acyl-carrier protein] reductase II: FSDG_02075.
21) Dodecanoyl-[acyl-carrier protein] + Malonyl-[acyl-carrier protein] => 3-Oxotetradecanoyl-[acp]. Dodecanoyl-[acyl-carrier protein] + Malonyl-[acyl-carrier protein] <=> 3-Oxotetradecanoyl-[acp] + CO2 + Acyl-carrier protein (R04726, EC 2.3.1.179). Catalysed by 3-oxoacyl-[acyl-carrier-protein] synthase II: FSDG_02051.
22) 3-Oxotetradecanoyl-[acp] <=> (3R)-3-Hydroxytetradecanoyl-[acyl-carrier protein]. (3R)-3-Hydroxytetradecanoyl-[acyl-carrier protein] + NADP+ <=> 3-Oxotetradecanoyl-[acp] + NADPH + H+ (R04566, EC 1.1.1.100). Catalysed by 3-oxoacyl-[acyl-carrier protein] reductase: FSDG_01048.
23) (3R)-3-Hydroxytetradecanoyl-[acyl-carrier protein] <=> trans-Tetradec-2-enoyl-[acp]. (3R)-3-Hydroxytetradecanoyl-[acyl-carrier protein] <=> trans-Tetradec-2-enoyl-[acp] + H2O (R04568, EC 4.2.1.59). Catalysed by 3-hydroxyacyl-[acyl-carrier-protein] dehydratase: FSDG_00961.
24) trans-Tetradec-2-enoyl-[acp] <=> Tetradecanoyl-[acp]. Tetradecanoyl-[acp] + NAD+ <=> trans-Tetradec-2-enoyl-[acp] + NADH + H+ (R04966, EC 1.3.1.9). Catalysed by enoyl-[acyl-carrier protein] reductase II: FSDG_02075.
25) Tetradecanoyl-[acp] + Malonyl-[acyl-carrier protein] => 3-Oxohexadecanoyl-[acp]. Tetradecanoyl-[acp] + Malonyl-[acyl-carrier protein] <=> 3-Oxohexadecanoyl-[acp] + CO2 + Acyl-carrier protein (R04968, EC 2.3.1.179). Catalysed by 3-oxoacyl-[acyl-carrier-protein] synthase II: FSDG_02051.
26) 3-Oxohexadecanoyl-[acp] <=> (3R)-3-Hydroxypalmitoyl-[acyl-carrier protein]. (3R)-3-Hydroxypalmitoyl-[acyl-carrier protein] + NADP+ <=> 3-Oxohexadecanoyl-[acp] + NADPH + H+ (R04543, EC 1.1.1.100). Catalysed by 3-oxoacyl-[acyl-carrier protein] reductase: FSDG_01048.
27) (3R)-3-Hydroxypalmitoyl-[acyl-carrier protein] <=> trans-Hexadec-2-enoyl-[acp]. (3R)-3-Hydroxypalmitoyl-[acyl-carrier protein] <=> trans-Hexadec-2-enoyl-[acp] + H2O (R04544, EC 4.2.1.59). Catalysed by 3-hydroxyacyl-[acyl-carrier-protein] dehydratase: FSDG_00961.
28) trans-Hexadec-2-enoyl-[acp] <=> Hexadecanoyl-[acp]. Hexadecanoyl-[acp] + NAD+ <=> trans-Hexadec-2-enoyl-[acp] + NADH + H+ (R04969, EC 1.3.1.9). Catalysed by enoyl-[acyl-carrier protein] reductase II: FSDG_02075.

## Fatty acid biosynthesis, initiation (module M00082, partly present)
1) Acetyl-CoA <=> Malonyl-CoA. ATP + Acetyl-CoA + HCO3- <=> ADP + Orthophosphate + Malonyl-CoA (R00742, EC 6.4.1.2). Catalysed by acetyl-CoA carboxylase carboxyl transferase subunit alpha: FSDG_01783; acetyl-CoA carboxylase carboxyl transferase subunit beta: FSDG_01782.
2) Malonyl-CoA => Malonyl-[acyl-carrier protein]. Malonyl-CoA + Acyl-carrier protein <=> CoA + Malonyl-[acyl-carrier protein] (R01626, EC 2.3.1.39). Catalysed by [acyl-carrier-protein] S-malonyltransferase: FSDG_02049.
3) From the substrate of step 1: Acetyl-CoA => Acetyl-[acyl-carrier protein]. Reaction R01624. No gene is listed for this step.
4) Acetyl-[acyl-carrier protein] + Malonyl-[acyl-carrier protein] => Acetoacetyl-[acp]. Reaction R04355 (FSDG_02051), as in step 1 of module M00083.
- Alternative to steps 3-4: Acetyl-CoA + Malonyl-[acyl-carrier protein] => Acetoacetyl-[acp]. Acetyl-CoA + Malonyl-[acyl-carrier protein] <=> Acetoacetyl-[acp] + CoA + CO2 (R10707, EC 2.3.1.180). Catalysed by 3-oxoacyl-[acyl-carrier-protein] synthase III: FSDG_01992, FSDG_02048.

## Further reactions
- Hexadecanoic acid => Palmitoyl-CoA. ATP + Hexadecanoic acid + CoA <=> AMP + Palmitoyl-CoA + Diphosphate (R01280, EC 6.2.1.3). Catalysed by long-chain-fatty-acid---CoA ligase: FSDG_00626, FSDG_00813.
- Acyl-[acyl-carrier protein] + Malonyl-[acyl-carrier protein] => 3-Oxoacyl-[acyl-carrier protein]. Acyl-[acyl-carrier protein] + Malonyl-[acyl-carrier protein] <=> 3-Oxoacyl-[acyl-carrier protein] + CO2 + Acyl-carrier protein (R02768, EC 2.3.1.179). Catalysed by 3-oxoacyl-[acyl-carrier-protein] synthase II: FSDG_02051.
- 3-Oxoacyl-[acyl-carrier protein] <=> (3R)-3-Hydroxyacyl-[acyl-carrier protein]. (3R)-3-Hydroxyacyl-[acyl-carrier protein] + NADP+ <=> 3-Oxoacyl-[acyl-carrier protein] + NADPH + H+ (R02767, EC 1.1.1.100). Catalysed by 3-oxoacyl-[acyl-carrier protein] reductase: FSDG_01048.
- (3R)-3-Hydroxyacyl-[acyl-carrier protein] <=> trans-2,3-Dehydroacyl-[acyl-carrier protein]. (3R)-3-Hydroxyacyl-[acyl-carrier protein] <=> trans-2,3-Dehydroacyl-[acyl-carrier protein] + H2O (R10208, EC 4.2.1.59). Catalysed by 3-hydroxyacyl-[acyl-carrier-protein] dehydratase: FSDG_00961.
- trans-2,3-Dehydroacyl-[acyl-carrier protein] <=> Acyl-[acyl-carrier protein]. Acyl-[acyl-carrier protein] + NAD+ <=> trans-2,3-Dehydroacyl-[acyl-carrier protein] + NADH + H+ (R01403, EC 1.3.1.9). Catalysed by enoyl-[acyl-carrier protein] reductase II: FSDG_02075.
- Hexadecanoyl-[acp] + Malonyl-[acyl-carrier protein] => 3-Oxostearoyl-[acp]. Hexadecanoyl-[acp] + Malonyl-[acyl-carrier protein] <=> 3-Oxostearoyl-[acp] + Acyl-carrier protein + CO2 (R07762, EC 2.3.1.179). Catalysed by 3-oxoacyl-[acyl-carrier-protein] synthase II: FSDG_02051.
- 3-Oxostearoyl-[acp] <=> (3R)-3-Hydroxyoctadecanoyl-[acyl-carrier protein]. 3-Oxostearoyl-[acp] + NADPH + H+ <=> (3R)-3-Hydroxyoctadecanoyl-[acyl-carrier protein] + NADP+ (R07763, EC 1.1.1.100). Catalysed by 3-oxoacyl-[acyl-carrier protein] reductase: FSDG_01048.
- (3R)-3-Hydroxyoctadecanoyl-[acyl-carrier protein] <=> (2E)-Octadecenoyl-[acp]. (3R)-3-Hydroxyoctadecanoyl-[acyl-carrier protein] <=> (2E)-Octadecenoyl-[acp] + H2O (R07764, EC 2.3.1.-, 4.2.1.-). Catalysed by 3-hydroxyacyl-[acyl-carrier-protein] dehydratase: FSDG_00961.
- (2E)-Octadecenoyl-[acp] <=> Octadecanoyl-[acyl-carrier protein]. (2E)-Octadecenoyl-[acp] + NADH + H+ <=> Octadecanoyl-[acyl-carrier protein] + NAD+ (R07765, EC 1.3.1.9). Catalysed by enoyl-[acyl-carrier protein] reductase II: FSDG_02075.
- Long-chain fatty acid => Long-chain acyl-CoA. ATP + Long-chain fatty acid + CoA <=> AMP + Diphosphate + Long-chain acyl-CoA (R00390, EC 6.2.1.3). Catalysed by long-chain-fatty-acid---CoA ligase: FSDG_00626, FSDG_00813.

## Other genes on the map
- FSDG_02050: acyl carrier protein [K02078]

## Modules complete in this genome
- beta-Oxidation, acyl-CoA synthesis (M00086)
- Fatty acid biosynthesis, elongation (M00083)
